AGORA2 Acetanaerobacterium elongatum CGMCC 1 5012: Alanine and aspartate metabolism
Organism: Acetanaerobacterium elongatum CGMCC 1 5012
7 reactions and 9 genes.

reaction | equation | compartment | EC | gene rule | PMID
ALAD_R: Alanine dehydrogenase (EC 1.4.1.1) | L-alanine + Water + Nicotinamide adenine dinucleotide ⇌ proton + Nicotinamide adenine dinucleotide - reduced + Ammonium + Pyruvate | cytosol | 1.4.1.1 | BLR50_RS05875 | -
ALAR: Alanine Racemase | L-alanine ⇌ D-alanine | cytosol | 5.1.1.1 | BLR50_RS03760 | -
ALAALA: D-alanine--D-alanine ligase (EC 6.3.2.4) | 2 D-alanine + ATP → ADP + D-Alanyl-D-alanine + proton + hydrogenphosphate | cytosol | 6.3.2.4 | - | -
ARGSS: Argininosuccinate Synthase | L-aspartate + ATP + L-citrulline → AMP + N(omega)-(L-Arginino)succinate + proton + Diphosphate | cytosol | 6.3.4.5 | BLR50_RS12950 | -
ARGSL: Argininosuccinate Lyase | N(omega)-(L-Arginino)succinate ⇌ L-arginine + Fumarate | cytosol | 4.3.2.1 | BLR50_RS12945 | -
ASPT: L-aspartase | L-aspartate → Fumarate + Ammonium | cytosol | 4.3.1.1 | BLR50_RS06020 | -
ASPTA: Aspartate Transaminase | 2-Oxoglutarate + L-aspartate ⇌ L-glutamate + Oxaloacetate | cytosol | 2.6.1.1 | BLR50_RS09790 or BLR50_RS01710 or BLR50_RS10445 or BLR50_RS10175 | -

Genes: BLR50_RS05875, BLR50_RS03760, BLR50_RS12945, BLR50_RS12950, BLR50_RS06020, BLR50_RS09790, BLR50_RS01710, BLR50_RS10445, BLR50_RS10175